A KEGG organism pathway
Organism: Theropithecus gelada (gelada) (Eukaryotes > Animals > Mammals > Primates)
Derived from the reference map by orthology, which does not show that the pathway is active here.

[Genes]
- POLR1A (112604744): DNA-directed RNA polymerase I subunit RPA1 [K02999; EC 2.7.7.6]
- POLR1B (112604920): DNA-directed RNA polymerase I subunit RPA2 isoform X1 [K03002; EC 2.7.7.6]
- POLR1F (112621485): DNA-directed RNA polymerase I subunit RPA43 [K03004]
- POLR1E (112608215): DNA-directed RNA polymerase I subunit RPA49 [K03005]
- POLR2A (112609382): DNA-directed RNA polymerase II subunit RPB1 isoform X1 [K03006; EC 2.7.7.6]
- POLR2L (112607121): DNA-directed RNA polymerases I, II, and III subunit RPABC5 [K03007]
- 112622159: DNA-directed RNA polymerases I, II, and III subunit RPABC5-like [K03007]
- 112622216: DNA-directed RNA polymerases I, II, and III subunit RPABC5-like [K03007]
- POLR2J (112620434): DNA-directed RNA polymerase II subunit RPB11-a isoform X1 [K03008]
- 112604599: DNA-directed RNA polymerases I, II, and III subunit RPABC4-like [K03009]
- POLR2K (112630449): DNA-directed RNA polymerases I, II, and III subunit RPABC4 [K03009]
- POLR2B (112624528): DNA-directed RNA polymerase II subunit RPB2 [K03010; EC 2.7.7.6]
- POLR2C (112614322): DNA-directed RNA polymerase II subunit RPB3 [K03011]
- POLR2D (112636737): DNA-directed RNA polymerase II subunit RPB4 [K03012]
- POLR2E (112613049): DNA-directed RNA polymerases I, II, and III subunit RPABC1 isoform X1 [K03013]
- 112626917: DNA-directed RNA polymerases I, II, and III subunit RPABC2 [K03014]
- POLR2F (112632843): DNA-directed RNA polymerases I, II, and III subunit RPABC2 isoform X1 [K03014]
- POLR2G (112606083): DNA-directed RNA polymerase II subunit RPB7 isoform X1 [K03015]
- POLR2H (112618290): DNA-directed RNA polymerases I, II, and III subunit RPABC3 isoform X1 [K03016]
- 112608169: DNA-directed RNA polymerase II subunit RPB9-like [K03017]
- POLR2I (112617531): DNA-directed RNA polymerase II subunit RPB9 [K03017]
- POLR3A (112631861): DNA-directed RNA polymerase III subunit RPC1 [K03018; EC 2.7.7.6]
- POLR3K (112613692): DNA-directed RNA polymerase III subunit RPC11 [K03019]
- 112610730: DNA-directed RNA polymerases I and III subunit RPAC2 [K03020]
- POLR3B (112634085): DNA-directed RNA polymerase III subunit RPC2 isoform X1 [K03021; EC 2.7.7.6]
- POLR3H (112632950): DNA-directed RNA polymerase III subunit RPC8 [K03022]
- POLR3C (112618412): DNA-directed RNA polymerase III subunit RPC3 [K03023]
- POLR3GL (112618650): DNA-directed RNA polymerase III subunit RPC7 [K03024]
- POLR3G (112626867): DNA-directed RNA polymerase III subunit RPC7 [K03024]
- POLR3F (112633196): DNA-directed RNA polymerase III subunit RPC6 [K03025]
- POLR3D (112630517): DNA-directed RNA polymerase III subunit RPC4 [K03026]
- POLR1C (112622312): DNA-directed RNA polymerases I and III subunit RPAC1 [K03027]
- POLR3E (112614125): DNA-directed RNA polymerase III subunit RPC5 [K14721]
- POLR2M (112627544): protein GRINL1A isoform X1 [K21987]
- CRCP (112620264): DNA-directed RNA polymerase III subunit RPC9 [K25304]
- POLR1G (112613626): DNA-directed RNA polymerase I subunit RPA34 [K25436]

This pathway is RNA polymerase - Theropithecus gelada (gelada).
KEGG pathway tge03020
Class: Genetic Information Processing > Transcription
